Organism: Pseudomonas rhizosphaerae. Proteins placed by automatic annotation (unreviewed entries).

Sub-pathway: L-homoserine from L-aspartate
Step 1 of 3: aspartate kinase (EC 2.7.2.4). Genes: LT40_01140 (A0A089YI69)
  L-aspartate + ATP = 4-phospho-L-aspartate + ADP [RHEA:23776]
Step 2 of 3: aspartate-semialdehyde dehydrogenase (EC 1.2.1.11). Genes: asd (LT40_05645, A0A089YKN8)
  L-aspartate 4-semialdehyde + phosphate + NADP(+) = 4-phospho-L-aspartate + NADPH + H(+) [RHEA:24284]
Step 3 of 3: homoserine dehydrogenase (EC 1.1.1.3). Genes: LT40_20715 (A0A089YTA3)
  L-homoserine + NAD(+) = L-aspartate 4-semialdehyde + NADH + H(+) [RHEA:15757]

Sub-pathway: O-succinyl-L-homoserine from L-homoserine
Step 1 of 1: homoserine O-succinyltransferase (EC 2.3.1.46). Genes: metX (LT40_14875, A0A089YYN3)
  L-homoserine + succinyl-CoA = O-succinyl-L-homoserine + CoA [RHEA:22008]

Sub-pathway: L-homocysteine from O-succinyl-L-homoserine
Step 1 of 1. Genes: metZ (LT40_01005, A0A089YKE8)
  O-succinyl-L-homoserine + hydrogen sulfide = L-homocysteine + succinate [RHEA:27826]

Sub-pathway: L-methionine from L-homocysteine (MetE route)
Step 1 of 1: 5-methyltetrahydropteroyltriglutamate--homocysteine S-methyltransferase (EC 2.1.1.14). Genes: metE (LT40_01185, A0A089YKG9)
  5-methyltetrahydropteroyltri-L-glutamate + L-homocysteine = tetrahydropteroyltri-L-glutamate + L-methionine [RHEA:21196]

Sub-pathway: L-methionine from L-homocysteine (MetH route)
Step 1 of 1: methionine synthase (EC 2.1.1.13). Genes: LT40_10470 (A0A089YVM4)
  (6S)-5-methyl-5,6,7,8-tetrahydrofolate + L-homocysteine = (6S)-5,6,7,8-tetrahydrofolate + L-methionine [RHEA:11172]

Pathway: L-methionine biosynthesis via de novo pathway (amino-acid biosynthesis) in Pseudomonas rhizosphaerae.
